FMN biosynthesis in Phototrophicus methaneseepsis

Class: Cofactor biosynthesis. Proteins placed by automatic annotation (unreviewed entries).

Sub-pathway: FMN from riboflavin (ATP route)
Step 1 of 1: riboflavin kinase (EC 2.7.1.26); FAD synthase (EC 2.7.7.2). Genes: G4Y79_17985 (A0A7S8E729)
  riboflavin + ATP = FMN + ADP + H(+) [RHEA:14357]
  FMN + ATP + H(+) = FAD + diphosphate [RHEA:17237]
